Pathway: Valine, leucine and isoleucine biosynthesis - Thiomicrolovo zhangzhouensis
KEGG pathway tzh00290
Organism: Thiomicrolovo zhangzhouensis (Prokaryotes > Bacteria > Campylobacterota > Thiomicrolovo)
Genes are placed on KEGG's reference pathway by orthology. The organism may not use every step.
Only part of this genome's gene assignments is listed here.
Class: Metabolism > Amino acid metabolism

Valine/isoleucine biosynthesis, pyruvate => valine / 2-oxobutanoate => isoleucine (module M00019, complete in this genome):
1) Pyruvate => (S)-2-Acetolactate. (S)-2-Acetolactate + CO2 <=> 2 Pyruvate (R00226, EC 2.2.1.6). Catalysed by acetolactate synthase I/III small subunit: ilvN (WCX18_04965).
2) (S)-2-Acetolactate <=> 3-Hydroxy-3-methyl-2-oxobutanoic acid (R05071, EC 1.1.1.86). Catalysed by ketol-acid reductoisomerase: ilvC (WCX18_08395).
3) 3-Hydroxy-3-methyl-2-oxobutanoic acid <=> (R)-2,3-Dihydroxy-3-methylbutanoate. (R)-2,3-Dihydroxy-3-methylbutanoate + NADP+ <=> 3-Hydroxy-3-methyl-2-oxobutanoic acid + NADPH + H+ (R04440, EC 1.1.1.86). Catalysed by ketol-acid reductoisomerase: ilvC.
* Alternative to steps 2-3: (S)-2-Acetolactate => (R)-2,3-Dihydroxy-3-methylbutanoate. (R)-2,3-Dihydroxy-3-methylbutanoate + NADP+ <=> (S)-2-Acetolactate + NADPH + H+ (R04439, EC 1.1.1.86). Catalysed by ketol-acid reductoisomerase: ilvC.
4) (R)-2,3-Dihydroxy-3-methylbutanoate => 3-Methyl-2-oxobutanoic acid. (R)-2,3-Dihydroxy-3-methylbutanoate <=> 3-Methyl-2-oxobutanoic acid + H2O (R04441, EC 4.2.1.9). Catalysed by dihydroxy-acid dehydratase: ilvD (WCX18_12220).
5) 3-Methyl-2-oxobutanoic acid => L-Valine. Reaction R01214.
6) New starting compound: 2-Oxobutanoate => (S)-2-Aceto-2-hydroxybutanoate. Pyruvate + 2-Oxobutanoate <=> (S)-2-Aceto-2-hydroxybutanoate + CO2 (R08648, EC 2.2.1.6). Catalysed by acetolactate synthase I/III small subunit: ilvN.
7) (S)-2-Aceto-2-hydroxybutanoate <=> (R)-3-Hydroxy-3-methyl-2-oxopentanoate (R05069, EC 1.1.1.86). Catalysed by ketol-acid reductoisomerase: ilvC.
8) (R)-3-Hydroxy-3-methyl-2-oxopentanoate <=> (R)-2,3-Dihydroxy-3-methylpentanoate. (R)-2,3-Dihydroxy-3-methylpentanoate + NADP+ <=> (R)-3-Hydroxy-3-methyl-2-oxopentanoate + NADPH + H+ (R05068, EC 1.1.1.86). Catalysed by ketol-acid reductoisomerase: ilvC.
9) (R)-2,3-Dihydroxy-3-methylpentanoate => (S)-3-Methyl-2-oxopentanoic acid. (R)-2,3-Dihydroxy-3-methylpentanoate <=> (S)-3-Methyl-2-oxopentanoic acid + H2O (R05070, EC 4.2.1.9). Catalysed by dihydroxy-acid dehydratase: ilvD.
10) (S)-3-Methyl-2-oxopentanoic acid => L-Isoleucine. Reaction R02199.

Leucine biosynthesis, 2-oxoisovalerate => 2-oxoisocaproate (module M00432, complete in this genome):
1) 3-Methyl-2-oxobutanoic acid + Acetyl-CoA => alpha-Isopropylmalate. alpha-Isopropylmalate + CoA <=> Acetyl-CoA + 3-Methyl-2-oxobutanoic acid + H2O (R01213, EC 2.3.3.13). Catalysed by 2-isopropylmalate synthase: leuA (WCX18_02120).
2) alpha-Isopropylmalate <=> (2R,3S)-3-Isopropylmalate. Reaction R03968 then R04001.
3) (2R,3S)-3-Isopropylmalate => 4-Methyl-2-oxopentanoate. (2R,3S)-3-Isopropylmalate + NAD+ <=> (2S)-2-Isopropyl-3-oxosuccinate + NADH + H+ (R04426, EC 1.1.1.85). Catalysed by 3-isopropylmalate dehydrogenase: leuB (WCX18_06215). Then: 4-Methyl-2-oxopentanoate + CO2 <=> (2S)-2-Isopropyl-3-oxosuccinate (R01652). Non-enzymatic.

Further reactions:
* L-Threonine => 2-Oxobutanoate. L-Threonine <=> 2-Oxobutanoate + Ammonia (R00996, EC 4.3.1.19). Catalysed by threonine dehydratase: ilvA (WCX18_04950).
* D-erythro-3-Methylmalate => 2-Oxobutanoate. 2-Oxobutanoate + CO2 + NADH + H+ <=> D-erythro-3-Methylmalate + NAD+ (R00994, EC 1.1.1.85). Catalysed by 3-isopropylmalate dehydrogenase: leuB.

Modules complete in this genome:
* Valine/isoleucine biosynthesis, pyruvate => valine / 2-oxobutanoate => isoleucine (M00019)
* Isoleucine biosynthesis, threonine => 2-oxobutanoate => isoleucine (M00570)
* Leucine biosynthesis, 2-oxoisovalerate => 2-oxoisocaproate (M00432)
